Organism: Mus musculus (translated from human by orthology)

Regulation collected from pathway and interaction resources:
- Binding partners, no direction known: Ccdc85b [HPRD, SPIKE; PMID 16189514]; Ifit3 [HPRD, IntAct, SPIKE; PMID 16189514, 25416956, 17145710]; Ifit3b [HPRD, IntAct, SPIKE; PMID 16189514, 25416956, 17145710]; Ift20 [HINT, IntAct; PMID 33961781, 25416956]

Target: Deup1
Identifier: Q7M6Y5
Protein name: Deuterosome assembly protein 1